1-deoxy-D-xylulose 5-phosphate biosynthesis in Eubacterium ramulus

Class: Metabolic intermediate biosynthesis. Proteins placed by automatic annotation (unreviewed entries).

Sub-pathway: 1-deoxy-D-xylulose 5-phosphate from D-glyceraldehyde 3-phosphate and pyruvate
Step 1 of 1: 1-deoxy-D-xylulose-5-phosphate synthase (EC 2.2.1.7). Genes: dxs (LG34_00175, A0A2V1JZN0)
  D-glyceraldehyde 3-phosphate + pyruvate + H(+) = 1-deoxy-D-xylulose 5-phosphate + CO2 [RHEA:12605]
